AMP biosynthesis via salvage pathway in Bacteroides fluxus YIT 12057

Class: Purine metabolism. Proteins placed by automatic annotation (unreviewed entries).

Sub-pathway: AMP from ADP
Step 1 of 1: adenylate kinase (EC 2.7.4.3). Genes: adk (HMPREF9446_03820, F3PYH2)
  AMP + ATP = 2 ADP [RHEA:12973]

Sub-pathway: AMP from adenine
Step 1 of 1: adenine phosphoribosyltransferase (EC 2.4.2.7). Genes: apt (HMPREF9446_00539, F3PP99)
  AMP + diphosphate = 5-phospho-alpha-D-ribose 1-diphosphate + adenine [RHEA:16609]
